Hydrogen sulfide biosynthesis in Mucilaginibacter frigoritolerans

Class: Sulfur metabolism. Proteins placed by automatic annotation (unreviewed entries).

Sub-pathway: sulfite from sulfate
Step 2 of 3: adenylyl-sulfate kinase (EC 2.7.1.25). Genes: JN11_04808 (A0A562TL31), JN11_03958 (A0A562TSQ7)
  adenosine 5'-phosphosulfate + ATP = 3'-phosphoadenylyl sulfate + ADP + H(+) [RHEA:24152]
